Organism: Tranquillimonas rosea. Proteins placed by automatic annotation (unreviewed entries).

Sub-pathway: D-ribose 5-phosphate from beta-D-ribopyranose
Step 2 of 2: ribokinase (EC 2.7.1.15). Genes: rbsK (SAMN04490244_105259, A0A1H9UFX9)
  D-ribose + ATP = D-ribose 5-phosphate + ADP + H(+) [RHEA:13697]

Pathway: D-ribose degradation (carbohydrate metabolism) in Tranquillimonas rosea.
